NAD(+) biosynthesis in Photobacterium lutimaris

Class: Cofactor biosynthesis. Proteins placed by automatic annotation (unreviewed entries).

Sub-pathway: iminoaspartate from L-aspartate (oxidase route)
Step 1 of 1: L-aspartate oxidase (EC 1.4.3.16). Genes: C9I99_16265 (A0A2T3IWH2)
  L-aspartate + O2 = iminosuccinate + H2O2 [RHEA:25876]

Sub-pathway: nicotinate D-ribonucleotide from nicotinate
Step 1 of 1: nicotinate phosphoribosyltransferase (EC 6.3.4.21). Genes: pncB (C9I99_05955, A0A2T3J0S3)
  5-phospho-alpha-D-ribose 1-diphosphate + nicotinate + ATP + H2O = nicotinate beta-D-ribonucleotide + ADP + phosphate + diphosphate [RHEA:36163]

Sub-pathway: deamido-NAD(+) from nicotinate D-ribonucleotide
Step 1 of 1: nicotinate-nucleotide adenylyltransferase (EC 2.7.7.18). Genes: C9I99_03310 (A0A2T3J424)
  nicotinate beta-D-ribonucleotide + ATP + H(+) = deamido-NAD(+) + diphosphate [RHEA:22860]

Sub-pathway: NAD(+) from deamido-NAD(+) (ammonia route)
Step 1 of 1: NAD(+) synthase (EC 6.3.1.5). Genes: nadE (C9I99_03305, A0A2T3J430)
  deamido-NAD(+) + NH4(+) + ATP = AMP + diphosphate + NAD(+) + H(+) [RHEA:21188]

Sub-pathway: quinolinate from iminoaspartate
Step 1 of 1: quinolinate synthase (EC 2.5.1.72). Genes: nadA (C9I99_17625, A0A2T3IVH6)
  iminosuccinate + dihydroxyacetone phosphate = quinolinate + phosphate + 2 H2O + H(+) [RHEA:25888]

Not placed at a step:
Other members. Genes: C9I99_16785 (A0A2T3IWH3)
